MapMan bin: RNA biosynthesis > RNA polymerase II-dependent transcription > transcription co-activation > TFIId complex > component TAF2
Species: Lupinus albus
Database: MapMan bin assignment (PLAZA 5.0)
Identifier: 15.3.4.2.3
Parent bin: RNA biosynthesis > RNA polymerase II-dependent transcription > transcription co-activation > TFIId complex

Genes assigned to this bin (1):
- Lalb_Chr12g0197541
